EMBL GEMs Roseivivax atlanticus 22II s10s: Butanoate metabolism
Organism: Roseivivax atlanticus 22II s10s
3 reactions and 2 genes.
The model file names no subsystems; reactions are grouped by the subsystem or pathway that their identifiers have in BiGG, VMH, KEGG or MetaCyc, so a group may be only a fragment of its pathway.

1. Acetoin dehydrogenase, EC 1.1.1.303
   NAD+ + R Acetoin → H+ + NADH + Diacetyl  (cytosol)
   Genes: WP_043844924.1

2. Acetoin dehydrogenase
   NADP+ + R Acetoin → H+ + NADPH + Diacetyl  (cytosol)
   Genes: WP_043844924.1

3. HCO3 equilibration reaction, EC 4.2.1.1
   CO2 + H2O ⇌ H+ + Bicarbonate  (cytosol)
   Genes: WP_043844422.1 (can also be spontaneous)

Genes: WP_043844924.1, WP_043844422.1